MapMan bin: Phytohormone action > signalling peptides > CRP (cysteine-rich-peptide) category > EC1-peptide activity > EC1-precursor polypeptide
Species: Glycine max
Database: MapMan bin assignment (PLAZA 5.0)
Identifier: 11.10.2.5.1
Parent bin: Phytohormone action > signalling peptides > CRP (cysteine-rich-peptide) category > EC1-peptide activity

Genes assigned to this bin (7):
- Glyma.05G187500
- Glyma.08G145800
- LOC100801164 (egg cell-secreted protein 1.1)
- LOC102664760 (egg cell-secreted protein 1.1)
- LOC102667984 (egg cell-secreted protein 1.3)
- LOC102670118 (egg cell-secreted protein 1.1)
- LOC102670289 (egg cell-secreted protein 1.1)
